# Protein translocation > endoplasmic reticulum > co-translational insertion system

Organism: Solanum lycopersicum
Source: MapMan bin assignment (PLAZA 5.0)

Protein translocation > endoplasmic reticulum > co-translational insertion system > SRP (signal recognition particle) complex (9):
- LOC101245529 (uncharacterized LOC101245529)
- LOC101248030 (signal recognition particle 19 kDa protein)
- LOC101254464 (signal recognition particle 9 kDa protein)
- LOC101255954 (uncharacterized LOC101255954)
- LOC101264998 (uncharacterized LOC101264998)
- LOC544156 (54-kD signal recognition particle (SRP) specific protein)
- Solyc03g116810.4
- Solyc10g044443.1
- SRP14 (signal recognition particle subunit SRP14)

Protein translocation > endoplasmic reticulum > co-translational insertion system > SRP (signal recognition particle) receptor complex (3):
- LOC101245122 (uncharacterized LOC101245122)
- LOC101262907 (uncharacterized LOC101262907)
- LOC101266797 (uncharacterized LOC101266797)

Protein translocation > endoplasmic reticulum > co-translational insertion system > Sec61 subcomplex (4):
LOC101245021, LOC101245464, LOC101245632, LOC101259292

Protein translocation > endoplasmic reticulum > co-translational insertion system > accessory component Sec62 (1):
- LOC101265358 (translocation protein sec62)

Protein translocation > endoplasmic reticulum > co-translational insertion system > accessory component Sec63 (2):
LOC101268712 Solyc03g007610.4

Protein translocation > endoplasmic reticulum > co-translational insertion system > accessory component TPR7 (1):
LOC101264634

Identifier: 23.3.1
Parent bin: Protein translocation > endoplasmic reticulum
Child terms with annotated genes: Protein translocation > endoplasmic reticulum > co-translational insertion system > SRP (signal recognition particle) complex (9); Protein translocation > endoplasmic reticulum > co-translational insertion system > SRP (signal recognition particle) receptor complex (3); Protein translocation > endoplasmic reticulum > co-translational insertion system > Sec61 subcomplex (4); Protein translocation > endoplasmic reticulum > co-translational insertion system > accessory component Sec62 (1); Protein translocation > endoplasmic reticulum > co-translational insertion system > accessory component Sec63 (2); Protein translocation > endoplasmic reticulum > co-translational insertion system > accessory component TPR7 (1)
